A KEGG organism pathway
Organism: Castellaniella ginsengisoli (Prokaryotes > Bacteria > Betaproteobacteria > Castellaniella)
Derived from the reference map by orthology, which does not show that the pathway is active here.

Reactions
- 2-Hydroxymuconate <=> gamma-Oxalocrotonate (R03966, EC 5.3.2.6). Catalysed by 4-oxalocrotonate tautomerase: ABRZ00_07150, ABRZ00_08715.
- 3-Oxoadipyl-CoA => Succinyl-CoA + Acetyl-CoA. Succinyl-CoA + Acetyl-CoA <=> CoA + 3-Oxoadipyl-CoA (R00829, EC 2.3.1.16). Catalysed by acetyl-CoA acyltransferase: ABRZ00_05190, ABRZ00_05960.
- 3,4-Dihydroxybenzoate => 4-Carboxy-2-hydroxymuconate semialdehyde. 3,4-Dihydroxybenzoate + Oxygen <=> 4-Carboxy-2-hydroxymuconate semialdehyde (R01632, EC 1.13.11.8). Catalysed by protocatechuate 4,5-dioxygenase, alpha chain: ligA (ABRZ00_13665), ABRZ00_13740; protocatechuate 4,5-dioxygenase, beta chain: ABRZ00_13660, ABRZ00_13735.
- Parapyruvate => Pyruvate. Parapyruvate <=> 2 Pyruvate (R00008, EC 4.1.3.17). Catalysed by 4-hydroxy-4-methyl-2-oxoglutarate aldolase: ligK (ABRZ00_13675).
- 4-Hydroxybenzoate <=> 3,4-Dihydroxybenzoate. 4-Hydroxybenzoate + Oxygen + NADPH + H+ <=> 3,4-Dihydroxybenzoate + NADP+ + H2O (R01298, EC 1.14.13.2). Catalysed by p-hydroxybenzoate 3-monooxygenase: pobA (ABRZ00_13750).
- 3-Hydroxypimeloyl-CoA => 3-Oxopimeloyl-CoA. 3-Hydroxypimeloyl-CoA + NAD+ <=> 3-Oxopimeloyl-CoA + NADH + H+ (R05305, EC 1.1.1.35). Catalysed by 3-hydroxyacyl-CoA dehydrogenase / enoyl-CoA hydratase / 3-hydroxybutyryl-CoA epimerase: ABRZ00_05555; 3-hydroxyacyl-CoA dehydrogenase: ABRZ00_05955.
- 3-Oxopimeloyl-CoA => Glutaryl-CoA. 3-Oxopimeloyl-CoA + CoA <=> Glutaryl-CoA + Acetyl-CoA (R05586, EC 2.3.1.16). Catalysed by acetyl-CoA acyltransferase: ABRZ00_05190, ABRZ00_05960.
- Glutaryl-CoA => Crotonoyl-CoA. Glutaryl-CoA + Electron-transferring flavoprotein <=> Crotonoyl-CoA + Reduced electron-transferring flavoprotein + CO2 (R02488, EC 1.3.8.6). Catalysed by glutaryl-CoA dehydrogenase: ABRZ00_09785.
- Crotonoyl-CoA => (S)-3-Hydroxybutanoyl-CoA. (S)-3-Hydroxybutanoyl-CoA <=> Crotonoyl-CoA + H2O (R03026, EC 4.2.1.17). Catalysed by enoyl-CoA hydratase: ABRZ00_06890; 3-hydroxyacyl-CoA dehydrogenase / enoyl-CoA hydratase / 3-hydroxybutyryl-CoA epimerase: ABRZ00_05555.
- (S)-3-Hydroxybutanoyl-CoA => Acetoacetyl-CoA. (S)-3-Hydroxybutanoyl-CoA + NADP+ <=> Acetoacetyl-CoA + NADPH + H+ (R01976, EC 1.1.1.157). Catalysed by 3-hydroxybutyryl-CoA dehydrogenase: ABRZ00_04875.
- Acetoacetyl-CoA => Acetyl-CoA. 2 Acetyl-CoA <=> CoA + Acetoacetyl-CoA (R00238, EC 2.3.1.16, 2.3.1.9). Catalysed by acetyl-CoA C-acetyltransferase: ABRZ00_04845, ABRZ00_05560, ABRZ00_13375; acetyl-CoA acyltransferase: ABRZ00_05190, ABRZ00_05960.
- 2-Hydroxy-2-hydropyrone-4,6-dicarboxylate => 2-Pyrone-4,6-dicarboxylate. 2-Hydroxy-2-hydropyrone-4,6-dicarboxylate + NAD+ <=> 2-Pyrone-4,6-dicarboxylate + NADH + H+ (R04278, EC 1.1.1.312). Catalysed by 2-hydroxy-4-carboxymuconate semialdehyde hemiacetal dehydrogenase: ABRZ00_13655.
- 2-Pyrone-4,6-dicarboxylate => (1E)-4-Oxobut-1-ene-1,2,4-tricarboxylate. 2-Pyrone-4,6-dicarboxylate + H2O <=> (1E)-4-Oxobut-1-ene-1,2,4-tricarboxylate (R04277, EC 3.1.1.57). Catalysed by 2-pyrone-4,6-dicarboxylate lactonase: ABRZ00_13670.
- (1E)-4-Oxobut-1-ene-1,2,4-tricarboxylate => 4-Carboxy-4-hydroxy-2-oxoadipate. 4-Carboxy-4-hydroxy-2-oxoadipate <=> (1E)-4-Oxobut-1-ene-1,2,4-tricarboxylate + H2O (R04478, EC 4.2.1.83). Catalysed by 4-oxalmesaconate hydratase: ABRZ00_13680.
- 4-Carboxy-4-hydroxy-2-oxoadipate <=> Oxaloacetate + Pyruvate (R00350, EC 4.1.3.17). Catalysed by 4-hydroxy-4-methyl-2-oxoglutarate aldolase: ligK.
- (1E)-4-Oxobut-1-ene-1,2,4-tricarboxylate <=> (1E,3E)-4-Hydroxybuta-1,3-diene-1,2,4-tricarboxylate (R07839, EC 5.3.2.8). Catalysed by 4-oxalomesaconate tautomerase: ABRZ00_13685.
- 2-Hydroxy-2-hydropyrone-4,6-dicarboxylate => 2-Pyrone-4,6-dicarboxylate. 2-Hydroxy-2-hydropyrone-4,6-dicarboxylate + NADP+ <=> 2-Pyrone-4,6-dicarboxylate + NADPH + H+ (R04279, EC 1.1.1.312). Catalysed by 2-hydroxy-4-carboxymuconate semialdehyde hemiacetal dehydrogenase: ABRZ00_13655.

This pathway is Benzoate degradation - Castellaniella ginsengisoli.
KEGG pathway cgin00362
Class: Metabolism > Xenobiotics biodegradation and metabolism
